Homologous recombination - Flavihumibacter rivuli
KEGG pathway flv03440
Organism: Flavihumibacter rivuli (Prokaryotes > Bacteria > Bacteroidota > Flavihumibacter)
Genes are placed on KEGG's reference pathway by orthology. The organism may not use every step.
Only part of this genome's gene assignments is listed here.
Class: Genetic Information Processing > Replication and repair

## Genes
* pnp (KJS94_04590): polyribonucleotide nucleotidyltransferase [K00962; EC 2.7.7.8]
* ruvC (KJS94_17160): crossover junction endodeoxyribonuclease RuvC [K01159; EC 3.1.21.10]
* dnaB (KJS94_17535): replicative DNA helicase [K02314; EC 5.6.2.3]
* dnaG (KJS94_04620): DNA primase [K02316; EC 2.7.7.101]
* polA (KJS94_13135): DNA polymerase I [K02335; EC 2.7.7.7]
* dnaE (KJS94_01175): DNA polymerase III subunit alpha [K02337; EC 2.7.7.7]
* dnaE (KJS94_06900): DNA polymerase III subunit alpha [K02337; EC 2.7.7.7]
* dnaN (KJS94_13305): DNA polymerase III subunit beta [K02338; EC 2.7.7.7]
* holA (KJS94_05920): DNA polymerase III subunit delta [K02340; EC 2.7.7.7]
* KJS94_04375: GIY-YIG nuclease family protein [K02342; EC 2.7.7.7]
* ruvB (KJS94_17310): holliday junction DNA helicase RuvB [K03551; EC 5.6.2.4]
* recA (KJS94_15655): recombination protein RecA [K03553]
* recO (KJS94_10710): DNA repair protein RecO (recombination protein O) [K03584]
* recF (KJS94_05375): DNA replication and repair protein RecF [K03629]
* recN (KJS94_08665): DNA repair protein RecN (Recombination protein N) [K03631]
* recQ (KJS94_13450): DNA helicase RecQ [K03654; EC 5.6.2.4]
* priA (KJS94_04435): primosomal protein N' (replication factor Y) (superfamily II helicase) [K04066; EC 5.6.2.4]
* recR (KJS94_11475): recombination protein RecR [K06187]
* recJ (KJS94_00415): single-stranded-DNA-specific exonuclease [K07462; EC 3.1.-.-]
